Polyamine metabolism
Physcomitrium patens, MapMan bin assignment (PLAZA 5.0)

Identifier: 8
Child terms with annotated genes: Polyamine metabolism > putrescine biosynthesis (6); Polyamine metabolism > spermidine biosynthesis (11); Polyamine metabolism > cadaverine biosynthesis (1); Polyamine metabolism > polyamine conjugation (3); Polyamine metabolism > polyamine degradation (6)

Polyamine metabolism > putrescine biosynthesis (6):
- LOC112282299 (arginine decarboxylase)
- LOC112283380 (arginine decarboxylase)
- LOC112290209 (agmatine deiminase)
- LOC112293899 (uncharacterized LOC112293899)
- LOC112295592 (N-carbamoylputrescine amidase)
- Pp3c14_21790

Polyamine metabolism > spermidine biosynthesis (11):
LOC112273469, LOC112278342, LOC112279130, LOC112282054, LOC112283116, LOC112292569, LOC112292822, LOC112294006, Pp3c23_21570, Pp3c9_12070, Pp3c9_12120

Polyamine metabolism > cadaverine biosynthesis (1):
- LOC112292024 (uncharacterized LOC112292024)

Polyamine metabolism > polyamine conjugation (3):
- Pp3c5_12767
- LOC112282982 (uncharacterized LOC112282982)
- LOC112282111 (GCN5-related N-acetyltransferase 8)

Polyamine metabolism > polyamine degradation (6):
LOC112272914 LOC141044355 Pp3c19_16810 Pp3c9_8100 Pp3c9_8130 Pp3s34_210
